One subsystem of Path2Models BMID000000141151, a genome-scale metabolic model of Hodgkinia cicadicola (strain Dsem): 15 reactions and 7 genes.
The model assigns no subsystems; reactions are grouped by the KEGG pathway of their KEGG reaction, so a group may be only a fragment of its pathway. Arrows are two-way because the pipeline did not curate directions.

1. 5-methyltetrahydrofolate:NADP+ oxidoreductase, EC 1.5.1.20, 1.7.99.5
   H(+) + (6R)-5,10-methylenetetrahydrofolate + NADPH <-> 5-methyltetrahydrofolate(2-) + NADP(+)  (intracellular)
   Genes: HCDSEM_030
   KEGG R01224

2. 5-Methyltetrahydrofolate:L-homocysteine S-methyltransferase, EC 2.1.1.13, 2.1.1.14
   L-methionine zwitterion + (6S)-5,6,7,8-tetrahydrofolate <-> homocysteine zwitterion + 5-methyltetrahydrofolate(2-)  (intracellular)
   Genes: HCDSEM_166 or MetaCyc_GI67_167_MONOMER
   KEGG R00946

3. 5-methyltetrahydrofolate:NAD+ oxidoreductase, EC 1.5.1.20
   H(+) + NADH(2-) + (6R)-5,10-methylenetetrahydrofolate <-> 5-methyltetrahydrofolate(2-) + NAD(+)  (intracellular)
   Genes: HCDSEM_030 or MetaCyc_GI67_30_MONOMER
   KEGG R07168

4. 5-methyltetrahydrofolate:ferredoxin oxidoreductase, EC 1.5.7.1
   2 H(+) + 2 reduced ferredoxin + (6R)-5,10-methylenetetrahydrofolate <-> 2 oxidized ferredoxin + 5-methyltetrahydrofolate(2-)  (intracellular)
   Genes: HCDSEM_030 or MetaCyc_GI67_30_MONOMER
   KEGG R01217

5. Trimethylsulfonium:tetrahydrofolate N-methyltransferase, EC 2.1.1.19
   H(+) + 5-methyltetrahydrofolate(2-) + dimethyl sulfide <-> trimethylsulfonium + (6S)-5,6,7,8-tetrahydrofolate  (intracellular)
   KEGG R02573

6. 5,10-Methylenetetrahydrofolate:glycine hydroxymethyltransferase, EC 2.1.2.1
   (6R)-5,10-methylenetetrahydrofolate + H2O + glycine <-> L-serine + (6S)-5,6,7,8-tetrahydrofolate  (intracellular)
   Genes: HCDSEM_135 or MetaCyc_GI67_136_MONOMER
   KEGG R00945

7. 5,10-Methylenetetrahydrofolate:D-alanine 2-hydroxymethyltransferase, EC 2.1.2.7
   D-alanine zwitterion + (6R)-5,10-methylenetetrahydrofolate + H2O <-> 2-methylserine zwitterion + (6S)-5,6,7,8-tetrahydrofolate  (intracellular)
   Genes: HCDSEM_135
   KEGG R01225

8. S-aminomethyldihydrolipoylprotein:(6S)-tetrahydrofolate aminomethyltransferase (ammonia-forming), EC 2.1.2.10
   NH4(+) + dihydrolipoylprotein + (6R)-5,10-methylenetetrahydrofolate <-> (6S)-5,6,7,8-tetrahydrofolate + S(8)-aminomethyldihydrolipoylprotein  (intracellular)
   Genes: HCDSEM_135
   KEGG R04125

9. 10-Formyltetrahydrofolate amidohydrolase, EC 3.5.1.10
   H2O + 10-formyltetrahydrofolate(2-) <-> H(+) + formate + (6S)-5,6,7,8-tetrahydrofolate  (intracellular)
   KEGG R00944

10. Formate:tetrahydrofolate ligase (ADP-forming), EC 3.5.4.9, 6.3.4.3
   ATP + formate + (6S)-5,6,7,8-tetrahydrofolate <-> 10-formyltetrahydrofolate(2-) + ADP + phosphate  (intracellular)
   Genes: MetaCyc_GI67_26_MONOMER
   KEGG R00943

11. 5,10-Methenyltetrahydrofolate 5-hydrolase (decyclizing), EC 3.5.4.9, 6.3.4.3
   H2O + (6R)-5,10-methenyltetrahydrofolate <-> H(+) + 10-formyltetrahydrofolate(2-)  (intracellular)
   Genes: MetaCyc_GI67_167_MONOMER
   KEGG R01655

12. 5,6,7,8-tetrahydrofolate:NADP+ oxidoreductase, EC 1.5.1.3
   H(+) + dihydrofolate(2-) + NADPH <-> NADP(+) + (6S)-5,6,7,8-tetrahydrofolate  (intracellular)
   Genes: MetaCyc_GI67_167_MONOMER
   KEGG R00939

13. 5,10-methylenetetrahydrofolate:NADP+ oxidoreductase, EC 1.5.1.5
   (6R)-5,10-methylenetetrahydrofolate + NADP(+) <-> (6R)-5,10-methenyltetrahydrofolate + NADPH  (intracellular)
   Genes: MetaCyc_GI67_167_MONOMER
   KEGG R01220

14. 5,10-methylenetetrahydrofolate:NAD+ oxidoreductase, EC 1.5.1.15, 1.5.1.5
   (6R)-5,10-methylenetetrahydrofolate + NAD(+) <-> NADH(2-) + (6R)-5,10-methenyltetrahydrofolate  (intracellular)
   KEGG R01218

15. 5,10-Methylenetetrahydrofolate:dUMP C-methyltransferase, EC 2.1.1.45
   (6R)-5,10-methylenetetrahydrofolate + dUMP <-> dTMP + dihydrofolate(2-)  (intracellular)
   KEGG R02101

Genes: HCDSEM_166, MetaCyc_GI67_167_MONOMER, HCDSEM_030, MetaCyc_GI67_30_MONOMER, HCDSEM_135, MetaCyc_GI67_136_MONOMER, MetaCyc_GI67_26_MONOMER

Subsystem: One carbon pool by folate